MapMan bin: Multi-process regulation > circadian clock system > evening element regulation > Evening Complex (EC) > component LUX
Species: Musa acuminata
Database: MapMan bin assignment (PLAZA 5.0)
Identifier: 27.1.6.3.1
Parent bin: Multi-process regulation > circadian clock system > evening element regulation > Evening Complex (EC)

Genes assigned to this bin (3):
- Ma05_g06830
- Ma06_g35300
- Ma10_g02290
